# Cell cycle organisation > DNA replication > preinitiation > origin recognition complex > component ORC5

Organism: Glycine max
Source: MapMan bin assignment (PLAZA 5.0)

Genes assigned to this bin (2):
- LOC100782175 (origin of replication complex subunit 5)
- LOC100784340 (origin of replication complex subunit 5)

Identifier: 13.2.1.1.5
Parent bin: Cell cycle organisation > DNA replication > preinitiation > origin recognition complex
